Organism: Penicillium griseofulvum. Proteins placed by automatic annotation (unreviewed entries).

Sub-pathway: S-methyl-5-thio-alpha-D-ribose 1-phosphate from S-methyl-5'-thioadenosine (phosphorylase route)
Step 1 of 1: S-methyl-5'-thioadenosine phosphorylase (EC 2.4.2.28). Genes: PGRI_020160 (A0A135LGP7)
  S-methyl-5'-thioadenosine + phosphate = 5-(methylsulfanyl)-alpha-D-ribose 1-phosphate + adenine [RHEA:11852]

Sub-pathway: L-methionine from S-methyl-5-thio-alpha-D-ribose 1-phosphate
Step 1 of 6: S-methyl-5-thioribose-1-phosphate isomerase (EC 5.3.1.23). Genes: MRI1 (PGRI_043070, A0A135L8W0)
  5-(methylsulfanyl)-alpha-D-ribose 1-phosphate = 5-(methylsulfanyl)-D-ribulose 1-phosphate [RHEA:19989]
Step 2 of 6: methylthioribulose 1-phosphate dehydratase (EC 4.2.1.109). Genes: MDE1 (PGRI_001830, A0A135LVY9)
  5-(methylsulfanyl)-D-ribulose 1-phosphate = 5-methylsulfanyl-2,3-dioxopentyl phosphate + H2O [RHEA:15549]
Step 5 of 6: acireductone dioxygenase (Fe(2+)-requiring) (EC 1.13.11.54); acireductone dioxygenase (Ni(2+)-requiring) (EC 1.13.11.53). Genes: ADI1 (PGRI_068410, A0A135LN09)
  1,2-dihydroxy-5-(methylsulfanyl)pent-1-en-3-one + O2 = 4-methylsulfanyl-2-oxobutanoate + formate + 2 H(+) [RHEA:24504]
  1,2-dihydroxy-5-(methylsulfanyl)pent-1-en-3-one + O2 = 3-(methylsulfanyl)propanoate + CO + formate + 2 H(+) [RHEA:14161]

Pathway: L-methionine biosynthesis via salvage pathway (amino-acid biosynthesis) in Penicillium griseofulvum.
